D-alanine biosynthesis in Winogradskyella pacifica

Class: Amino-acid biosynthesis. Proteins placed by automatic annotation (unreviewed entries).

Sub-pathway: D-alanine from L-alanine
Step 1 of 1: alanine racemase (EC 5.1.1.1). Genes: DFQ09_101779 (A0A3D9N564)
  L-alanine = D-alanine [RHEA:20249]
